Nitrotoluene degradation - Chitinimonas arctica
KEGG pathway cari00633
Organism: Chitinimonas arctica (Prokaryotes > Bacteria > Betaproteobacteria > Chitinimonas)
Genes are placed on KEGG's reference pathway by orthology. The organism may not use every step.
Class: Metabolism > Xenobiotics biodegradation and metabolism

## Reactions
Trinitrotoluene => 4-Hydroxylamino-2,6-dinitrotoluene. Trinitrotoluene + 2 NADPH + 2 H+ <=> 4-Hydroxylamino-2,6-dinitrotoluene + 2 NADP+ + H2O (R08014, EC 1.-.-.-). Catalysed by N-ethylmaleimide reductase: FNU76_04510.
Trinitrotoluene => 4-Hydroxylamino-2,6-dinitrotoluene. Trinitrotoluene + 2 NADH + 2 H+ <=> 4-Hydroxylamino-2,6-dinitrotoluene + 2 NAD+ + H2O (R08017, EC 1.-.-.-). Catalysed by N-ethylmaleimide reductase: FNU76_04510.
Trinitrotoluene => 2-Hydroxylamino-4,6-dinitrotoluene. Trinitrotoluene + 2 NADH + 2 H+ <=> 2-Hydroxylamino-4,6-dinitrotoluene + 2 NAD+ + H2O (R08042, EC 1.-.-.-). Catalysed by N-ethylmaleimide reductase: FNU76_04510.
